Methylglyoxal degradation in [Pantoea] beijingensis

Class: Secondary metabolite metabolism. Proteins placed by automatic annotation (unreviewed entries).

Sub-pathway: (R)-lactate from methylglyoxal
Step 1 of 2: lactoylglutathione lyase (EC 4.4.1.5). Genes: ED28_00700 (A0A443IHB3)
  (R)-S-lactoylglutathione = methylglyoxal + glutathione [RHEA:19069]
Step 2 of 2: hydroxyacylglutathione hydrolase (EC 3.1.2.6). Genes: gloB (ED28_07315, A0A443IET0)
  an S-(2-hydroxyacyl)glutathione + H2O = a 2-hydroxy carboxylate + glutathione + H(+) [RHEA:21864]
